Pathway: C5-Branched dibasic acid metabolism - Nocardioides marmotae
KEGG pathway nmar00660
Organism: Nocardioides marmotae (Prokaryotes > Bacteria > Actinomycetota > Nocardioides)
Genes are placed on KEGG's reference pathway by orthology. The organism may not use every step.
Only part of this genome's gene assignments is listed here.
Class: Metabolism > Carbohydrate metabolism

[Reactions]
- (R)-2-Methylmalate <=> 2-Methylmaleate. (R)-2-Methylmalate <=> 2-Methylmaleate + H2O (R03896, EC 4.2.1.35). Catalysed by 3-isopropylmalate/(R)-2-methylmalate dehydratase large subunit: leuC (HPC71_06935); 3-isopropylmalate/(R)-2-methylmalate dehydratase small subunit: leuD (HPC71_06940).
- 2-Methylmaleate <=> D-erythro-3-Methylmalate. 2-Methylmaleate + H2O <=> D-erythro-3-Methylmalate (R03898, EC 4.2.1.35). Catalysed by 3-isopropylmalate/(R)-2-methylmalate dehydratase large subunit: leuC; 3-isopropylmalate/(R)-2-methylmalate dehydratase small subunit: leuD.
- Pyruvate => (S)-2-Acetolactate. (S)-2-Acetolactate + CO2 <=> 2 Pyruvate (R00226, EC 2.2.1.6). Catalysed by acetolactate synthase I/II/III large subunit: HPC71_06700; acetolactate synthase I/III small subunit: ilvN (HPC71_06705).
- Itaconate <=> Itaconyl-CoA. ATP + Itaconate + CoA <=> ADP + Orthophosphate + Itaconyl-CoA (R02404, EC 6.2.1.5). Catalysed by succinyl-CoA synthetase alpha subunit: sucD (HPC71_16915); succinyl-CoA synthetase beta subunit: sucC (HPC71_16920).
